# Homologous recombination - Sporosarcina psychrophila
KEGG pathway spsy03440
Organism: Sporosarcina psychrophila (Prokaryotes > Bacteria > Bacilli > Sporosarcina)
The steps and any description are KEGG's general ones. This genome's genes are matched to them by orthology.
Class: Genetic Information Processing > Replication and repair

[Genes]
AZE41_15295: polyribonucleotide nucleotidyltransferase [K00962; EC 2.7.7.8]
AZE41_00205: replicative DNA helicase [K02314; EC 5.6.2.3]
AZE41_13230: DNA primase [K02316; EC 2.7.7.101]
AZE41_07745: DNA polymerase I [K02335; EC 2.7.7.7]
AZE41_07675: DNA polymerase III subunit alpha [K02337; EC 2.7.7.7]
AZE41_00090: DNA polymerase III subunit beta [K02338; EC 2.7.7.7]
AZE41_06450: DNA polymerase III subunit beta [K02338; EC 2.7.7.7]
AZE41_09075: DNA polymerase III subunit delta [K02340; EC 2.7.7.7]
AZE41_21830: DNA polymerase III subunit delta' [K02341; EC 2.7.7.7]
AZE41_05880: DNA polymerase III subunit epsilon [K02342; EC 2.7.7.7]
AZE41_19300: DNA polymerase III subunit epsilon [K02342; EC 2.7.7.7]
AZE41_21890: DNA polymerase III subunit gamma\/tau [K02343; EC 2.7.7.7]
AZE41_00180: single-stranded DNA-binding protein [K03111]
AZE41_12930: single-stranded DNA-binding protein [K03111]
AZE41_19365: hypothetical protein [K03111]
AZE41_19850: DNA topoisomerase III [K03169; EC 5.6.2.1]
AZE41_21445: DNA topoisomerase III [K03169; EC 5.6.2.1]
AZE41_07770: helicase DnaB [K03346]
AZE41_07300: hypothetical protein [K03546]
AZE41_08805: Holliday junction DNA helicase RuvB [K03551; EC 5.6.2.4]
AZE41_08955: hypothetical protein [K03581; EC 3.1.11.5]
AZE41_07945: ATP-dependent DNA helicase RecQ [K03654; EC 5.6.2.4]
AZE41_13635: hypothetical protein [K03654; EC 5.6.2.4]
AZE41_15715: ATP-dependent DNA helicase RecG [K03655; EC 5.6.2.4]
AZE41_03270: ATP-dependent DNA helicase PcrA [K03657; EC 5.6.2.4]
AZE41_05610: DNA helicase UvrD [K03657; EC 5.6.2.4]
AZE41_06220: DNA helicase [K03657; EC 5.6.2.4]
polC (AZE41_15350): PolC-type DNA polymerase III [K03763; EC 2.7.7.7]
AZE41_15785: primosomal protein N' [K04066; EC 5.6.2.4]
AZE41_17030: helicase-exonuclease AddAB subunit AddA [K16898; EC 5.6.2.4, 3.1.-.-]
AZE41_17035: helicase-exonuclease AddAB subunit AddB [K16899; EC 5.6.2.4, 3.1.-.-]
